# Protein biosynthesis > aminoacyl-tRNA synthetase activities > phenylalanine-tRNA ligase heterodimer > subunit alpha

Organism: Brassica oleracea
Source: MapMan bin assignment (PLAZA 5.0)

Genes assigned to this bin (2):
- BolC4t26677H
- BolC8t51687H

Identifier: 17.2.16.1
Parent bin: Protein biosynthesis > aminoacyl-tRNA synthetase activities > phenylalanine-tRNA ligase heterodimer
